L-leucine biosynthesis in Spongiactinospora gelatinilytica

Class: Amino-acid biosynthesis. Proteins placed by automatic annotation (unreviewed entries).

Sub-pathway: L-leucine from 3-methyl-2-oxobutanoate
Step 1 of 4: 2-isopropylmalate synthase (EC 2.3.3.13). Genes: leuA (C1I98_30685, A0A2W2FR48)
  3-methyl-2-oxobutanoate + acetyl-CoA + H2O = (2S)-2-isopropylmalate + CoA + H(+) [RHEA:21524]
Step 2 of 4: 3-isopropylmalate dehydratase (EC 4.2.1.33). Genes: leuC (C1I98_05615, A0A2W2GXS4), leuD (C1I98_05620, A0A2W2GYV0)
  (2R,3S)-3-isopropylmalate = (2S)-2-isopropylmalate [RHEA:32287]
Step 3 of 4: 3-isopropylmalate dehydrogenase (EC 1.1.1.85). Genes: leuB (C1I98_11565, A0A2W2HV10)
  (2R,3S)-3-isopropylmalate + NAD(+) = 4-methyl-2-oxopentanoate + CO2 + NADH [RHEA:32271]
Step 4 of 4: branched-chain-amino-acid transaminase (EC 2.6.1.42). Genes: C1I98_11560 (A0A2W2HUZ8)
  L-isoleucine + 2-oxoglutarate = (S)-3-methyl-2-oxopentanoate + L-glutamate [RHEA:24801]
  L-valine + 2-oxoglutarate = 3-methyl-2-oxobutanoate + L-glutamate [RHEA:24813]
  L-leucine + 2-oxoglutarate = 4-methyl-2-oxopentanoate + L-glutamate [RHEA:18321]
